Organism: Rhodophyticola porphyridii. Proteins placed by automatic annotation (unreviewed entries).

Sub-pathway: 4-methyl-5-(2-phosphoethyl)-thiazole from 5-(2-hydroxyethyl)-4-methylthiazole
Step 1 of 1: hydroxyethylthiazole kinase (EC 2.7.1.50). Genes: thiM (D9R08_09490, A0A3L9Y236)
  5-(2-hydroxyethyl)-4-methylthiazole + ATP = 4-methyl-5-(2-phosphooxyethyl)-thiazole + ADP + H(+) [RHEA:24212]

Sub-pathway: thiamine phosphate from 4-amino-2-methyl-5-diphosphomethylpyrimidine and 4-methyl-5-(2-phosphoethyl)-thiazole
Step 1 of 1: thiamine phosphate synthase (EC 2.5.1.3). Genes: thiE (D9R08_09495, A0A3L9Y1J6)
  4-methyl-5-(2-phosphooxyethyl)-thiazole + 4-amino-2-methyl-5-(diphosphooxymethyl)pyrimidine + H(+) = thiamine phosphate + diphosphate [RHEA:22328]
  2-(2-carboxy-4-methylthiazol-5-yl)ethyl phosphate + 4-amino-2-methyl-5-(diphosphooxymethyl)pyrimidine + 2 H(+) = thiamine phosphate + CO2 + diphosphate [RHEA:47848]
  2-[(2R,5Z)-2-carboxy-4-methylthiazol-5(2H)-ylidene]ethyl phosphate + 4-amino-2-methyl-5-(diphosphooxymethyl)pyrimidine + 2 H(+) = thiamine phosphate + CO2 + diphosphate [RHEA:47844]

Not placed at a step:
Member: aminopyrimidine aminohydrolase (EC 3.5.99.2). Genes: tenA (D9R08_09505, A0A3L9Y0I8)
  4-amino-5-aminomethyl-2-methylpyrimidine + H2O = 4-amino-5-hydroxymethyl-2-methylpyrimidine + NH4(+) [RHEA:31799]
  thiamine + H2O = 5-(2-hydroxyethyl)-4-methylthiazole + 4-amino-5-hydroxymethyl-2-methylpyrimidine + H(+) [RHEA:17509]
Other members. Genes: thiD (D9R08_09500, A0A3L9Y7N8)

Pathway: thiamine diphosphate biosynthesis (cofactor biosynthesis) in Rhodophyticola porphyridii.
